Glyoxylate and dicarboxylate metabolism in Acinetobacter nosocomialis WC 487
Subsystem of AGORA2 Acinetobacter nosocomialis WC 487, a genome-scale metabolic model of Acinetobacter nosocomialis WC 487, version 2.01. It holds 14 reactions and 15 genes.

reaction | equation | compartment | EC | gene rule | PMID
FORAMD: formamidase | Formamide + H2O → Formate + Ammonium | cytosol | 3.5.1.49 | - | -
FDH: Formate Dehydrogenase | Formate + NAD+ → CO2 + NADH | cytosol | 1.2.1.2 | Acinetobacter_nosocomialis_WC_487__.RAST.CDS.1540 or Acinetobacter_nosocomialis_WC_487__.RAST.CDS.1539 | -
GLFRDO: glu-L[c]:ferredoxin oxidoreductase (transaminating) | Oxidized ferredoxin + 2 L-glutamate ⇌ 2-Oxoglutarate + Reduced ferredoxin + L-glutamine | cytosol | 1.4.7.1 | 903917.3.211_5.peg | -
GLXS: Glyoxylate synthase, reversible | CoA + H+ + L-malate ⇌ Acetyl-CoA + glyoxylate + H2O | cytosol | 2.3.3.9 | 903917.3.3403_45.peg | -
GLXO1: Glyoxylate Oxidase | glyoxylate + H2O + NAD+ → 2 H+ + NADH + oxalate(2-) | cytosol | - | Acinetobacter_nosocomialis_WC_487__.RAST.CDS.1835 or Acinetobacter_nosocomialis_WC_487__.RAST.CDS.1019 or Acinetobacter_nosocomialis_WC_487__.RAST.CDS.3675 or Acinetobacter_nosocomialis_WC_487__.RAST.CDS.2653 or Acinetobacter_nosocomialis_WC_487__.RAST.CDS.3316 | -
GLYCLTDx: Glycolate dehydrogenase (NAD) | glyoxylate + H+ + NADH → glycolate + NAD+ | cytosol | 1.1.1.26 | Acinetobacter_nosocomialis_WC_487__.RAST.CDS.2763 and Acinetobacter_nosocomialis_WC_487__.RAST.CDS.2763 | -
GLYCLTDy: Glycolate Dehydrogenase (NADP) | glyoxylate + H+ + NADPH → glycolate + NADP+ | cytosol | 1.1.1.79 | Acinetobacter_nosocomialis_WC_487__.RAST.CDS.2763 and Acinetobacter_nosocomialis_WC_487__.RAST.CDS.2763 | -
HPYRI: hydroxypyruvate isomerase | 3-hydroxypyruvate ⇌ 2-Hydroxy-3-oxopropanoate | cytosol | 5.3.1.22 | Acinetobacter_nosocomialis_WC_487__.RAST.CDS.2417 | -
TRSAR: tartronate semialdehyde reductase irreversible | 2-Hydroxy-3-oxopropanoate + H+ + NADH → D-glycerate + NAD+ | cytosol | - | Acinetobacter_nosocomialis_WC_487__.RAST.CDS.665 | -
TARCGLYL: (R,R)-tartrate carboxy-lyase (D-glycerate-forming) | H+ + L-tartrate ⇌ CO2 + D-glycerate | cytosol | 4.1.1.73 | Acinetobacter_nosocomialis_WC_487__.RAST.CDS.1260 and Acinetobacter_nosocomialis_WC_487__.RAST.CDS.1260 | -
TRSARry: tartronate semialdehyde reductase, NADP | 2-Hydroxy-3-oxopropanoate + H+ + NADPH ⇌ D-glycerate + NADP+ | cytosol | 1.1.1.60 | Acinetobacter_nosocomialis_WC_487__.RAST.CDS.665 | -
PGLYCP: Phosphoglycolate Phosphatase | 2-phosphonatoglycolate(3-) + H2O → glycolate + phosphate | cytosol | 3.1.3.18 | Acinetobacter_nosocomialis_WC_487__.RAST.CDS.1164 or Acinetobacter_nosocomialis_WC_487__.RAST.CDS.3948 | -
TARTRDH: tartrate dehydrogenase | NAD+ + L-tartrate ⇌ H+ + NADH + Oxaloglycolate | cytosol | 1.1.1.93 | Acinetobacter_nosocomialis_WC_487__.RAST.CDS.1260 and Acinetobacter_nosocomialis_WC_487__.RAST.CDS.1260 | -
TARTRDH2: meso-Tartaric acid:NAD+ oxidoreductase | NAD+ + meso-Tartrate ⇌ H+ + NADH + Oxaloglycolate | cytosol | 1.1.1.93 | Acinetobacter_nosocomialis_WC_487__.RAST.CDS.1260 and Acinetobacter_nosocomialis_WC_487__.RAST.CDS.1260 | -